A KEGG organism pathway
Organism: Pseudothermotoga lettingae (Prokaryotes > Bacteria > Thermotogota > Pseudothermotoga)
Projected from a reference pathway through KEGG orthologs, so not all of it need apply to this organism.

Interactions and regulation (reference wiring, genes placed by orthology)
Key: -> activation, -| inhibition, => induced expression, =| repressed expression, --- binding, -+- dissociation, ..> indirect effect, -/- lost interaction, ... state change.
beta-Lactam antibiotics -| Tlet_0244 [mrcA]; Tlet_1999 [mrdA]; Tlet_1434 [ftsI]

Genes
Tlet_0035: glycoside hydrolase family 3 domain protein [K01207; EC 3.2.1.52]
Tlet_1691: glycoside hydrolase family 3 domain protein [K01207; EC 3.2.1.52]
Tlet_0244: glycosyl transferase family 51 [K05366; EC 2.4.99.28, 3.4.16.4]
Tlet_1999: penicillin-binding protein transpeptidase [K05515; EC 3.4.16.4]
Tlet_1434: Peptidoglycan glycosyltransferase [K03587; EC 3.4.16.4]

This pathway is beta-Lactam resistance - Pseudothermotoga lettingae.
KEGG pathway tle01501
Class: Human Diseases > Drug resistance: antimicrobial

The beta-lactam antibiotics are the most widely used group of antibiotics, which exert their effect by interfering with the structural crosslinking of peptidoglycans in bacterial cell walls. Over the past decades, a rapid increase in the number of beta-lactam-resistant clinical isolates is observed. Bacterial resistance to beta-lactam antibiotics can be achieved by any of the following strategies: producing inactivating enzymes called beta-lactamases, altering the beta-lactam targets of penicillin-binding proteins (PBPs), reducing transport of beta-lactams into the periplasmic space via changes in porins, and using the mechanisms for exclusion of beta-lactams by way of efflux pumps. Resistance may result from intrinsic properties of organisms, through gene mutations, and through plasmid- and transposon-specified genes.
